One subsystem of EMBL GEMs Thermotoga maritima MSB8, a genome-scale metabolic model of Thermotoga maritima MSB8: 51 reactions and 7 genes.
The model file names no subsystems; reactions are grouped by the subsystem or pathway that their identifiers have in BiGG, VMH, KEGG or MetaCyc, so a group may be only a fragment of its pathway.

reaction | equation | compartment | EC | gene rule | PMID
1,2 diacylglycerol transport via flipping (periplasm to cytoplasm, n-C12:0) | 1,2-Diacyl-sn-glycerol (didodecanoyl, n-C12:0) [periplasm] → 1,2-Diacyl-sn-glycerol (didodecanoyl, n-C12:0) [cytosol] | several | - | - | -
1,2 diacylglycerol transport via flipping (periplasm to cytoplasm, n-C14:0) | 1,2-Diacyl-sn-glycerol (ditetradecanoyl, n-C14:0) [periplasm] → 1,2-Diacyl-sn-glycerol (ditetradecanoyl, n-C14:0) [cytosol] | several | - | - | -
1,2 diacylglycerol transport via flipping (periplasm to cytoplasm, n-C14:1) | 1,2-Diacyl-sn-glycerol (ditetradec-7-enoyl, n-C14:1) [periplasm] → 1,2-Diacyl-sn-glycerol (ditetradec-7-enoyl, n-C14:1) [cytosol] | several | - | - | -
1,2 diacylglycerol transport via flipping (periplasm to cytoplasm, n-C16:0) | 1,2-Diacyl-sn-glycerol (dihexadecanoyl, n-C16:0) [periplasm] → 1,2-Diacyl-sn-glycerol (dihexadecanoyl, n-C16:0) [cytosol] | several | - | - | -
1,2 diacylglycerol transport via flipping (periplasm to cytoplasm, n-C16:1) | 1,2-Diacyl-sn-glycerol (dihexadec-9-enoyl, n-C16:1) [periplasm] → 1,2-Diacyl-sn-glycerol (dihexadec-9-enoyl, n-C16:1) [cytosol] | several | - | - | -
1,2 diacylglycerol transport via flipping (periplasm to cytoplasm, n-C18:0) | 1,2-Diacyl-sn-glycerol (dioctadecanoyl, n-C18:0) [periplasm] → 1,2-Diacyl-sn-glycerol (dioctadecanoyl, n-C18:0) [cytosol] | several | - | - | -
1,2 diacylglycerol transport via flipping (periplasm to cytoplasm, n-C18:1) | 1,2-Diacyl-sn-glycerol (dioctadec-11-enoyl, n-C18:1) [periplasm] → 1,2-Diacyl-sn-glycerol (dioctadec-11-enoyl, n-C18:1) [cytosol] | several | - | - | -
2-Acyl-sn-glycero-3-phosphoethanolamine (n-C12:0) transporter via facilitated diffusion (periplasm) | 2-Acyl-sn-glycero-3-phosphoethanolamine (n-C12:0) [periplasm] → 2-Acyl-sn-glycero-3-phosphoethanolamine (n-C12:0) [cytosol] | several | - | - | -
2-Acyl-sn-glycero-3-phosphoethanolamine (n-C14:0) transporter via facilitated diffusion (periplasm) | 2-Acyl-sn-glycero-3-phosphoethanolamine (n-C14:0) [periplasm] → 2-Acyl-sn-glycero-3-phosphoethanolamine (n-C14:0) [cytosol] | several | - | - | -
2-Acyl-sn-glycero-3-phosphoethanolamine (n-C16:0) transporter via facilitated diffusion (periplasm) | 2-Acyl-sn-glycero-3-phosphoethanolamine (n-C16:0) [periplasm] → 2-Acyl-sn-glycero-3-phosphoethanolamine (n-C16:0) [cytosol] | several | - | - | -
2-Acyl-sn-glycero-3-phosphoethanolamine (n-C18:0) transporter via facilitated diffusion (periplasm) | 2-Acyl-sn-glycero-3-phosphoethanolamine (n-C18:0) [periplasm] → 2-Acyl-sn-glycero-3-phosphoethanolamine (n-C18:0) [cytosol] | several | - | - | -
2-Acyl-sn-glycero-3-phosphoethanolamine (n-C18:1) transporter via facilitated diffusion (periplasm) | 2-Acyl-sn-glycero-3-phosphoethanolamine (n-C18:1) [periplasm] → 2-Acyl-sn-glycero-3-phosphoethanolamine (n-C18:1) [cytosol] | several | - | - | -
2-Acyl-sn-glycero-3-phosphoglycerol (n-C12:0) transporter via facilitated diffusion (periplasm) | 2-Acyl-sn-glycero-3-phosphoglycerol (n-C12:0) [periplasm] → 2-Acyl-sn-glycero-3-phosphoglycerol (n-C12:0) [cytosol] | several | - | - | -
2-Acyl-sn-glycero-3-phosphoglycerol (n-C14:0) transporter via facilitated diffusion (periplasm) | 2-Acyl-sn-glycero-3-phosphoglycerol (n-C14:0) [periplasm] → 2-Acyl-sn-glycero-3-phosphoglycerol (n-C14:0) [cytosol] | several | - | - | -
2-Acyl-sn-glycero-3-phosphoglycerol (n-C14:1) transporter via facilitated diffusion (periplasm) | 2-Acyl-sn-glycero-3-phosphoglycerol (n-C14:1) [periplasm] → 2-Acyl-sn-glycero-3-phosphoglycerol (n-C14:1) [cytosol] | several | - | - | -
2-Acyl-sn-glycero-3-phosphoglycerol (n-C16:1) transporter via facilitated diffusion (periplasm) | 2-Acyl-sn-glycero-3-phosphoglycerol (n-C16:1) [periplasm] → 2-Acyl-sn-glycero-3-phosphoglycerol (n-C16:1) [cytosol] | several | - | - | -
2-Acyl-sn-glycero-3-phosphoglycerol (n-C18:0) transporter via facilitated diffusion (periplasm) | 2-Acyl-sn-glycero-3-phosphoglycerol (n-C18:0) [periplasm] → 2-Acyl-sn-glycero-3-phosphoglycerol (n-C18:0) [cytosol] | several | - | - | -
2-Acyl-sn-glycero-3-phosphoglycerol (n-C18:1) transporter via facilitated diffusion (periplasm) | 2-Acyl-sn-glycero-3-phosphoglycerol (n-C18:1) [periplasm] → 2-Acyl-sn-glycero-3-phosphoglycerol (n-C18:1) [cytosol] | several | - | - | -
D-alanyl-D-alanine (DalaDala) transport via ABC system (periplasm) | ATP [cytosol] + H2O [cytosol] + D-Alanyl-D-alanine [periplasm] → ADP [cytosol] + D-Alanyl-D-alanine [cytosol] + H+ [cytosol] + Phosphate [cytosol] | several | - | - | -
Calcium transport via ABC system (periplasm) | ATP [cytosol] + H2O [cytosol] + Calcium [periplasm] → ADP [cytosol] + Calcium [cytosol] + H+ [cytosol] + Phosphate [cytosol] | several | 3.6.3.8 | - | -
Cellobiose transport via PEPPyr PTS | Phosphoenolpyruvate [cytosol] + Cellobiose [extracellular space] → Pyruvate [cytosol] + 6pgg c [cytosol] | several | - | - | -
D-glucuronate transport via proton symport, reversible (periplasm) | D-Glucuronate [periplasm] + H+ [periplasm] ⇌ D-Glucuronate [cytosol] + H+ [cytosol] | several | - | NP_228827.1 | -
H2O transport via diffusion (periplasm) | H2O [periplasm] ⇌ H2O [cytosol] | several | - | none (spontaneous) | -
L-histidine transport via ABC system (periplasm) | ATP [cytosol] + H2O [cytosol] + L-Histidine [periplasm] → ADP [cytosol] + H+ [cytosol] + L-Histidine [cytosol] + Phosphate [cytosol] | several | 3.6.3.21 | NP_228401.1 and NP_228402.1 | -
L-histidine reversible transport via proton symport (periplasm) | H+ [periplasm] + L-Histidine [periplasm] ⇌ H+ [cytosol] + L-Histidine [cytosol] | several | - | - | -
Ammonium transport out via K+ antiport (periplasm) | Potassium [cytosol] + Ammonium [periplasm] → Ammonium [cytosol] + Potassium [periplasm] | several | - | - | -
Phosphatidate transport via ABC system (n-C12:0, periplasm) | ATP [cytosol] + H2O [cytosol] + 1,2-didodecanoyl-sn-glycerol 3-phosphate [cytosol] → ADP [cytosol] + H+ [cytosol] + Phosphate [cytosol] + 1,2-didodecanoyl-sn-glycerol 3-phosphate [periplasm] | several | - | NP_228100.1 | -
Phosphatidate transport via ABC system (n-C14:0, periplasm) | ATP [cytosol] + H2O [cytosol] + 1,2-ditetradecanoyl-sn-glycerol 3-phosphate [cytosol] → ADP [cytosol] + H+ [cytosol] + Phosphate [cytosol] + 1,2-ditetradecanoyl-sn-glycerol 3-phosphate [periplasm] | several | - | NP_228100.1 | -
Phosphatidate transport via ABC system (n-C14:1, periplasm) | ATP [cytosol] + H2O [cytosol] + 1,2-ditetradec-7-enoyl-sn-glycerol 3-phosphate [cytosol] → ADP [cytosol] + H+ [cytosol] + Phosphate [cytosol] + 1,2-ditetradec-7-enoyl-sn-glycerol 3-phosphate [periplasm] | several | - | NP_228100.1 | -
Phosphatidate transport via ABC system (n-C16:0, periplasm) | ATP [cytosol] + H2O [cytosol] + 1,2-dihexadecanoyl-sn-glycerol 3-phosphate [cytosol] → ADP [cytosol] + H+ [cytosol] + Phosphate [cytosol] + 1,2-dihexadecanoyl-sn-glycerol 3-phosphate [periplasm] | several | - | NP_228100.1 | -
Phosphatidate transport via ABC system (n-C16:1, periplasm) | ATP [cytosol] + H2O [cytosol] + 1,2-dihexadec-9-enoyl-sn-glycerol 3-phosphate [cytosol] → ADP [cytosol] + H+ [cytosol] + Phosphate [cytosol] + 1,2-dihexadec-9-enoyl-sn-glycerol 3-phosphate [periplasm] | several | - | NP_228100.1 | -
Phosphatidate transport via ABC system (n-C18:0, periplasm) | ATP [cytosol] + H2O [cytosol] + 1,2-dioctadecanoyl-sn-glycerol 3-phosphate [cytosol] → ADP [cytosol] + H+ [cytosol] + Phosphate [cytosol] + 1,2-dioctadecanoyl-sn-glycerol 3-phosphate [periplasm] | several | - | NP_228100.1 | -
Phosphatidate transport via ABC system (n-C18:1, periplasm) | ATP [cytosol] + H2O [cytosol] + 1,2-dioctadec-11-enoyl-sn-glycerol 3-phosphate [cytosol] → ADP [cytosol] + H+ [cytosol] + Phosphate [cytosol] + 1,2-dioctadec-11-enoyl-sn-glycerol 3-phosphate [periplasm] | several | - | NP_228100.1 | -
Phosphatidylethanolamine transport via ABC system (n-C12:0, periplasm) | ATP [cytosol] + H2O [cytosol] + Phosphatidylethanolamine (didodecanoyl, n-C12:0) [cytosol] → ADP [cytosol] + H+ [cytosol] + Phosphate [cytosol] + Phosphatidylethanolamine (didodecanoyl, n-C12:0) [periplasm] | several | - | NP_228100.1 or NP_229061.1 | -
Phosphatidylethanolamine transport via ABC system (n-C14:0, periplasm) | ATP [cytosol] + H2O [cytosol] + Phosphatidylethanolamine (ditetradecanoyl, n-C14:0) [cytosol] → ADP [cytosol] + H+ [cytosol] + Phosphate [cytosol] + Phosphatidylethanolamine (ditetradecanoyl, n-C14:0) [periplasm] | several | - | NP_228100.1 | -
Phosphatidylethanolamine transport via ABC system (n-C16:0, periplasm) | ATP [cytosol] + H2O [cytosol] + Phosphatidylethanolamine (dihexadecanoyl, n-C16:0) [cytosol] → ADP [cytosol] + H+ [cytosol] + Phosphate [cytosol] + Phosphatidylethanolamine (dihexadecanoyl, n-C16:0) [periplasm] | several | - | NP_228100.1 or NP_229061.1 | -
Phosphatidylethanolamine transport via ABC system (n-C18:0, periplasm) | ATP [cytosol] + H2O [cytosol] + Phosphatidylethanolamine (dioctadecanoyl, n-C18:0) [cytosol] → ADP [cytosol] + H+ [cytosol] + Phosphate [cytosol] + Phosphatidylethanolamine (dioctadecanoyl, n-C18:0) [periplasm] | several | - | NP_228100.1 or NP_229061.1 | -
Phosphatidylethanolamine transport via ABC system (n-C18:1, periplasm) | ATP [cytosol] + H2O [cytosol] + Phosphatidylethanolamine (dioctadec-11-enoyl, n-C18:1) [cytosol] → ADP [cytosol] + H+ [cytosol] + Phosphate [cytosol] + Phosphatidylethanolamine (dioctadec-11-enoyl, n-C18:1) [periplasm] | several | - | NP_228100.1 or NP_229061.1 | -
Phosphatidylglycerol transport via ABC system (n-C12:0, periplasm) | ATP [cytosol] + H2O [cytosol] + Phosphatidylglycerol (didodecanoyl, n-C12:0) [cytosol] → ADP [cytosol] + H+ [cytosol] + Phosphate [cytosol] + Phosphatidylglycerol (didodecanoyl, n-C12:0) [periplasm] | several | - | NP_228100.1 | -
Phosphatidylglycerol transport via ABC system (n-C14:0, periplasm) | ATP [cytosol] + H2O [cytosol] + Phosphatidylglycerol (ditetradecanoyl, n-C14:0) [cytosol] → ADP [cytosol] + H+ [cytosol] + Phosphate [cytosol] + Phosphatidylglycerol (ditetradecanoyl, n-C14:0) [periplasm] | several | - | NP_228100.1 | -
Phosphatidylglycerol transport via ABC system (n-C14:1, periplasm) | ATP [cytosol] + H2O [cytosol] + Phosphatidylglycerol (ditetradec-7-enoyl, n-C14:1) [cytosol] → ADP [cytosol] + H+ [cytosol] + Phosphate [cytosol] + Phosphatidylglycerol (ditetradec-7-enoyl, n-C14:1) [periplasm] | several | - | NP_228100.1 | -
Phosphatidylglycerol transport via ABC system (n-C16:0, periplasm) | ATP [cytosol] + H2O [cytosol] + Phosphatidylglycerol (dihexadecanoyl, n-C16:0) [cytosol] → ADP [cytosol] + H+ [cytosol] + Phosphate [cytosol] + Phosphatidylglycerol (dihexadecanoyl, n-C16:0) [periplasm] | several | - | NP_228100.1 | -
Phosphatidylglycerol transport via ABC system (n-C16:1, periplasm) | ATP [cytosol] + H2O [cytosol] + Phosphatidylglycerol (dihexadec-9-enoyl, n-C16:1) [cytosol] → ADP [cytosol] + H+ [cytosol] + Phosphate [cytosol] + Phosphatidylglycerol (dihexadec-9-enoyl, n-C16:1) [periplasm] | several | - | NP_228100.1 | -
Phosphatidylglycerol transport via ABC system (n-C18:0, periplasm) | ATP [cytosol] + H2O [cytosol] + Phosphatidylglycerol (dioctadecanoyl, n-C18:0) [cytosol] → ADP [cytosol] + H+ [cytosol] + Phosphate [cytosol] + Phosphatidylglycerol (dioctadecanoyl, n-C18:0) [periplasm] | several | - | NP_228100.1 | -
Phosphatidylglycerol transport via ABC system (n-C18:1, periplasm) | ATP [cytosol] + H2O [cytosol] + Phosphatidylglycerol (dioctadec-11-enoyl, n-C18:1) [cytosol] → ADP [cytosol] + H+ [cytosol] + Phosphate [cytosol] + Phosphatidylglycerol (dioctadec-11-enoyl, n-C18:1) [periplasm] | several | - | NP_228100.1 | -
L-arginine transport via ABC system (periplasm) | ATP [cytosol] + H2O [cytosol] + L-Arginine [periplasm] → ADP [cytosol] + L-Arginine [cytosol] + H+ [cytosol] + Phosphate [cytosol] | several | 3.6.3.21 | NP_228401.1 and NP_228402.1 | -
L-arginine transport out via proton antiport (cytoplasm to periplasm) | L-Arginine [cytosol] + H+ [periplasm] → H+ [cytosol] + L-Arginine [periplasm] | several | - | - | -
D-arabinose transport via ABC system (periplasm) | ATP [cytosol] + H2O [cytosol] + D Arabinose [periplasm] → ADP [cytosol] + H+ [cytosol] + Phosphate [cytosol] + D Arabinose [cytosol] | several | - | - | -
D-arabinose transport via proton antiport (periplasm) | H+ [periplasm] + D Arabinose [cytosol] → H+ [cytosol] + D Arabinose [periplasm] | several | - | NP_228111.1 | -
Glutathione export via ABC system (cytoplasm to periplasm) | ATP [cytosol] + Reduced glutathione [cytosol] + H2O [cytosol] → ADP [cytosol] + H+ [cytosol] + Phosphate [cytosol] + Reduced glutathione [periplasm] | several | - | NP_227859.1 | -
Reduced glutathione via ABC system (periplasm) | ATP [cytosol] + H2O [cytosol] + Reduced glutathione [periplasm] → ADP [cytosol] + Reduced glutathione [cytosol] + H+ [cytosol] + Phosphate [cytosol] | several | - | - | -

Genes: NP_228401.1, NP_228402.1, NP_228111.1, NP_228827.1, NP_227859.1, NP_228100.1, NP_229061.1

Subsystem: Transport, Inner Membrane